Ketone body metabolism

Organism: Gallus gallus
Source: Reactome R-GGA-74182; GO: obsolete ketone body metabolic process (GO:1902224)

Inferred computationally, by protein orthology, from the curated human pathway; names of forms and residue numbers follow that pathway's proteins.

Part of: Metabolism of lipids
Child pathways:
- Synthesis of Ketone Bodies
- Ketone body catabolism

PMID: 21479626

Participating genes (sub-pathways included) (9): AACS, ACAT1, ACSS3, BDH1A, BDH2, HMGCL, HMGCLL1, HMGCS2, RCJMB04_12o19